A KEGG organism pathway
Organism: Zymomonas mobilis subsp. mobilis CP4 = NRRL B-14023 (Prokaryotes > Bacteria > Alphaproteobacteria > Zymomonas)
The steps and any description are KEGG's general ones. This genome's genes are matched to them by orthology.

## Reactions
  Nitrogen => Ammonia. 16 ATP + Nitrogen + 8 Reduced ferredoxin + 8 H+ + 16 H2O <=> 16 Orthophosphate + 16 ADP + 8 Oxidized ferredoxin + 2 Ammonia + Hydrogen (R05185, EC 1.18.6.1). Catalysed by nitrogenase molybdenum-iron protein alpha chain: ZCP4_1354; nitrogenase iron protein NifH: ZCP4_1355; nitrogenase molybdenum-iron protein beta chain: ZCP4_1353.
  Ammonia => L-Glutamine. ATP + L-Glutamate + Ammonia <=> ADP + Orthophosphate + L-Glutamine (R00253, EC 6.3.1.2). Catalysed by glutamine synthetase: ZCP4_0789.
  L-Glutamate <=> Ammonia. L-Glutamate + NADP+ + H2O <=> 2-Oxoglutarate + Ammonia + NADPH + H+ (R00248, EC 1.4.1.13). Catalysed by glutamate synthase (NADPH) large chain: ZCP4_0212; glutamate synthase (NADPH) small chain: ZCP4_0213.
  L-Glutamine => L-Glutamate. 2 L-Glutamate + NADP+ <=> L-Glutamine + 2-Oxoglutarate + NADPH + H+ (R00114, EC 1.4.1.13). Catalysed by glutamate synthase (NADPH) large chain: ZCP4_0212; glutamate synthase (NADPH) small chain: ZCP4_0213.
  CO2 => HCO3-. HCO3- + H+ <=> CO2 + H2O (R10092, EC 4.2.1.1). Catalysed by carbonic anhydrase: ZCP4_0198.
  Hydroxylamine => Ammonia. Ammonia + NAD+ + H2O <=> Hydroxylamine + NADH + H+ (R00143, EC 1.7.99.1). Catalysed by hydroxylamine reductase: ZCP4_1122.
  Nitrile => Ammonia. Nitrile + 2 H2O <=> Carboxylate + Ammonia (R00540, EC 3.5.5.1). Catalysed by nitrilase: ZCP4_0127.

This pathway is Nitrogen metabolism - Zymomonas mobilis subsp. mobilis CP4 = NRRL B-14023.
KEGG pathway zmi00910
Class: Metabolism > Energy metabolism

## Modules complete in this genome
  Nitrogen fixation, nitrogen => ammonia (M00175)
